GDP-L-galactose biosynthesis

Organism: Elaeis guineensis
Source: OilpalmCyc enzyme list, placed on PMN pathways by enzyme name (computationally predicted pathway/genome database)
The source copy stores no step order; order and directions below are inferred from shared metabolites.

Reactions in order:
1. GDP-β-L-gulose <=> GDP-α-D-mannose (EC 5.1.3; RXN-7771)
   enzyme: GDP-mannose 3,5-epimerase, encoded by p5.00_sc00074_p0023
2. GDP-α-D-mannose <=> GDP-β-L-galactose (EC 5.1.3.18; RXN-1882)
   no enzyme is linked to this step in the database

Genes (1): p5.00_sc00074_p0023

Identifier: PWY-5115
Pathway class: GDP-sugar Biosynthesis
Linked pathways: GDP-α-D-mannose -> GDP-mannose biosynthesis; GDP-β-L-galactose -> L-ascorbate biosynthesis I (L-galactose pathway)
Evidence in the reference record: computational

Summary (from the reference record of this pathway):
General Information: GDP-L-galactose is a nucleotide-sugar that is used as biosynthetic precursor of L-galactosyl residues in polysaccharides and oligosaccharides in plants [PMID 15134748, 14991405]. The L-galactosyl residues of cell wall polysaccharides, as well as those of glycoproteins only represent relatively minor components of those compounds, which helps explain the relative scarcity of information available concerning their biosynthesis. Importantly, GDP-L-galactose is also used in L-ascorbate biosynthesis I (L-galactose pathway) in plants. Enzymatic steps: The key enzyme for the conversion of GDP-D-mannose to GDP-L-galactose is the bifunctional GDP-D-mannose 3",5"-epimerase (GME) which catalyzes the reversible, dual epimerization of GDP-D-mannose into both GDP-L-galactose and GDP-L-gulose [PMID 12954627, 16413588].
